One subsystem of EMBL GEMs Nostoc piscinale CENA21, a genome-scale metabolic model of Nostoc piscinale CENA21: 23 reactions and 9 genes.
The model file names no subsystems; reactions are grouped by the subsystem or pathway that their identifiers have in BiGG, VMH, KEGG or MetaCyc, so a group may be only a fragment of its pathway.

- Acetaldehyde [extracellular space] <-> Acetaldehyde [cytosol]. Acetaldehyde reversible transport, spontaneous (no gene).
- Acetate [extracellular space] + H+ [extracellular space] <-> Acetate [cytosol] + H+ [cytosol]. Acetate reversible transport via proton symport, no gene assigned.
- D Arabinose [extracellular space] <-> D Arabinose [cytosol]. D arabinose reversible transport, no gene assigned.
- L-Arginine [extracellular space] + H+ [extracellular space] -> L-Arginine [cytosol] + H+ [cytosol]. L arganine reversible transport via proton symport, encoded by WP_062294646.1.
- Butyrate (n-C4:0) [extracellular space] + H+ [extracellular space] <-> Butyrate (n-C4:0) [cytosol] + H+ [cytosol]. Butyrate transport via proton symport, reversible, no gene assigned.
- Benzoate [extracellular space] <-> Benzoate [cytosol]. Benzoate transport (diffusion), spontaneous (no gene).
- CO2 [extracellular space] <-> CO2 [cytosol]. CO2 transporter via diffusion, spontaneous (no gene).
- D-Glyceraldehyde [extracellular space] <-> D-Glyceraldehyde [cytosol]. Glyceraldehyde facilitated diffusion, encoded by WP_062288075.1.
- Glycerol [cytosol] <-> Glycerol [extracellular space]. Glycerol transport via channel, encoded by WP_062288075.1.
- Guanine [extracellular space] <-> Guanine [cytosol]. Guanine transport, no gene assigned.
- H2O [extracellular space] <-> H2O [cytosol]. H2O transport via diffusion, encoded by WP_062288075.1 (can also be spontaneous).
- Hydrogen sulfide [extracellular space] <-> Hydrogen sulfide [cytosol]. H2St, spontaneous (no gene).
- H+ [extracellular space] + Potassium [extracellular space] -> H+ [cytosol] + Potassium [cytosol]. Potassium reversible transport  via proton symport, encoded by WP_062288047.1 or WP_062290562.1.
- Sodium [cytosol] + H+ [extracellular space] -> H+ [cytosol] + Sodium [extracellular space]. Sodium proton antiporter  HNA is 11, encoded by WP_062297471.1.
- Ammonium [extracellular space] <-> Ammonium [cytosol]. Ammonia reversible transport, spontaneous (no gene).
- Nitric oxide [extracellular space] <-> Nitric oxide [cytosol]. NO transport (diffusion), no gene assigned.
- O2 [extracellular space] <-> O2 [cytosol]. O2 transport  diffusion, spontaneous (no gene).
- H+ [extracellular space] + Phosphate [extracellular space] <-> H+ [cytosol] + Phosphate [cytosol]. Phosphate reversible transport via symport, encoded by WP_062295445.1 or WP_062297803.1.
- Ornithine [cytosol] + Putrescine [extracellular space] <-> Putrescine [cytosol] + Ornithine [extracellular space]. Putrescine/ornithine antiporter, encoded by WP_062295979.1.
- Pyridoxine [extracellular space] <-> Pyridoxine [cytosol]. Pyridoxine transport via diffusion, no gene assigned.
- Spermidine [cytosol] + H+ [extracellular space] -> H+ [cytosol] + Spermidine [extracellular space]. Spermidine transport out via proton antiport, encoded by WP_062289422.1.
- Urea [extracellular space] <-> Urea [cytosol]. Urea transport via facilitate diffusion, encoded by WP_062288075.1.
- H+ [extracellular space] + Xanthosine [extracellular space] <-> H+ [cytosol] + Xanthosine [cytosol]. Xanthosine transport in via proton symport, no gene assigned.

Subsystem: Transport, extracellular